IMP biosynthesis via salvage pathway in Asarcornis scutulata

Class: Purine metabolism. Proteins placed by automatic annotation (unreviewed entries).

Sub-pathway: IMP from hypoxanthine
Step 1 of 1: hypoxanthine phosphoribosyltransferase (EC 2.4.2.8). Genes: Prtfdc1 (ASASCU_R15008, A0A7K7L8J4)
  IMP + diphosphate = hypoxanthine + 5-phospho-alpha-D-ribose 1-diphosphate [RHEA:17973]
Step 1 of 1: hypoxanthine phosphoribosyltransferase (EC 2.4.2.8). Genes: Hprt1_1 (ASASCU_R05110, A0A7K7KMD5)
  GMP + diphosphate = guanine + 5-phospho-alpha-D-ribose 1-diphosphate [RHEA:25424]
  IMP + diphosphate = hypoxanthine + 5-phospho-alpha-D-ribose 1-diphosphate [RHEA:17973]

Not placed at a step:
Other members. Genes: Ampd1 (ASASCU_R00409, A0A7K7KW62), Ampd3 (ASASCU_R06101, A0A7K7L0Q4), Ampd2_0 (ASASCU_R02770, A0A7K7LKS9)
